Coenzyme A biosynthesis in Aeribacillus pallidus

Class: Cofactor biosynthesis. Proteins placed by automatic annotation (unreviewed entries).

Sub-pathway: CoA from (R)-pantothenate
Step 1 of 5: pantothenate kinase (EC 2.7.1.33). Genes: coaX (AZI98_06975, A0A165Y5A5)
  (R)-pantothenate + ATP = (R)-4'-phosphopantothenate + ADP + H(+) [RHEA:16373]
Step 3 of 5: phosphopantothenoylcysteine decarboxylase (EC 4.1.1.36); phosphopantothenate--cysteine ligase (CTP) (EC 6.3.2.5). Genes: coaBC (AZI98_11610, A0A165X7K9)
  N-[(R)-4-phosphopantothenoyl]-L-cysteine + H(+) = (R)-4'-phosphopantetheine + CO2 [RHEA:16793]
  (R)-4'-phosphopantothenate + L-cysteine + CTP = N-[(R)-4-phosphopantothenoyl]-L-cysteine + CMP + diphosphate + H(+) [RHEA:19397]
Step 4 of 5: pantetheine-phosphate adenylyltransferase (EC 2.7.7.3). Genes: coaD (AZI98_11945, A0A165X9R7)
  (R)-4'-phosphopantetheine + ATP + H(+) = 3'-dephospho-CoA + diphosphate [RHEA:19801]
Step 5 of 5: dephospho-CoA kinase (EC 2.7.1.24). Genes: coaE (AZI98_06255, A0A165YJT5)
  3'-dephospho-CoA + ATP = ADP + CoA + H(+) [RHEA:18245]
